Organism: Pedobacter roseus. Proteins placed by automatic annotation (unreviewed entries).

Sub-pathway: malonyl-CoA from acetyl-CoA
Step 1 of 1: biotin carboxylase (EC 6.3.4.14). Genes: accC (H9L23_19610, A0A7G9QD77)
  N(6)-biotinyl-L-lysyl-[protein] + hydrogencarbonate + ATP = N(6)-carboxybiotinyl-L-lysyl-[protein] + ADP + phosphate + H(+) [RHEA:13501]
Step 1 of 1: acetyl-CoA carboxytransferase (EC 2.1.3.15). Genes: accD (H9L23_14340, A0A7G9QAF6), accA (H9L23_25700, A0A7G9QGF0)
  N(6)-carboxybiotinyl-L-lysyl-[protein] + acetyl-CoA = N(6)-biotinyl-L-lysyl-[protein] + malonyl-CoA [RHEA:54728]

Not placed at a step:
Other members. Genes: accC (H9L23_03135, A0A7G9QNQ8)

Pathway: malonyl-CoA biosynthesis (lipid metabolism) in Pedobacter roseus.
